A KEGG organism pathway
Organism: Luteitalea pratensis (Prokaryotes > Bacteria > Acidobacteriota > Luteitalea)
Derived from the reference map by orthology, which does not show that the pathway is active here.

[Genes]
- LuPra_02910: Alpha-L-fucosidase [K01206; EC 3.2.1.51]
- LuPra_06075: Alpha-L-fucosidase [K01206; EC 3.2.1.51]
- betC_2 (LuPra_00356): Choline-sulfatase [K01137; EC 3.1.6.14]
- betC_1 (LuPra_00139): Choline-sulfatase [K01136; EC 3.1.6.13]
- betC_6 (LuPra_04148): Choline-sulfatase [K01565; EC 3.10.1.1]
- LuPra_04786: N(4)-(Beta-N-acetylglucosaminyl)-L-asparaginase precursor [K01444; EC 3.5.1.26]

Name of this pathway: Lysosome - Luteitalea pratensis
KEGG pathway abac04142
Class: Cellular Processes > Transport and catabolism
